3-deoxy-D-manno-octulosonate biosynthesis in Pseudooceanicola nitratireducens

Class: Carbohydrate biosynthesis. Proteins placed by automatic annotation (unreviewed entries).

Sub-pathway: 3-deoxy-D-manno-octulosonate from D-ribulose 5-phosphate
Step 2 of 3: 3-deoxy-8-phosphooctulonate synthase (EC 2.5.1.55). Genes: kdsA (SAMN05421762_0014, A0A1I1GUN9)
  D-arabinose 5-phosphate + phosphoenolpyruvate + H2O = 3-deoxy-alpha-D-manno-2-octulosonate-8-phosphate + phosphate [RHEA:14053]
